Protein biosynthesis > organelle machinery > mitochondrial ribosome > small ribosomal subunit proteome > component mtRPS17
Daucus carota, MapMan bin assignment (PLAZA 5.0)

Identifier: 17.7.1.2.15
Parent bin: Protein biosynthesis > organelle machinery > mitochondrial ribosome > small ribosomal subunit proteome

Genes assigned to this bin (1):
- DCAR_013469
